Protein biosynthesis > organelle machinery > peptide deformylation
Arabidopsis thaliana, MapMan bin assignment (PLAZA 5.0)

Identifier: 17.7.6
Parent bin: Protein biosynthesis > organelle machinery
Child terms with annotated genes: Protein biosynthesis > organelle machinery > peptide deformylation > formylmethionine deformylase (PDF) (2)

Protein biosynthesis > organelle machinery > peptide deformylation > formylmethionine deformylase (PDF) (2):
- PDF1A (peptide deformylase 1A)
- PDF1B (peptide deformylase 1B)
